Solute transport > carrier-mediated transport > IT superfamily
Digitaria exilis, MapMan bin assignment (PLAZA 5.0)

Identifier: 24.2.7
Parent bin: Solute transport > carrier-mediated transport
Child terms with annotated genes: Solute transport > carrier-mediated transport > IT superfamily > DASS family (14); Solute transport > carrier-mediated transport > IT superfamily > putative silicon efflux transporter (LSI2) (8); Solute transport > carrier-mediated transport > IT superfamily > proton:sodium cation antiporter (NHD) (2); Solute transport > carrier-mediated transport > IT superfamily > phosphate transporter (PHO) (6)

Solute transport > carrier-mediated transport > IT superfamily > DASS family (14):
- Dexi6B01G0015130
- Dexi6A01G0017690
- Dexi3B01G0032600
- Dexi1A01G0028180
- Dexi6B01G0016350
- Dexi2A01G0021310
- Dexi3A01G0031140
- Dexi2B01G0019940
- Dexi2B01G0019130
- Dexi6A01G0016070
- Dexi1B01G0027290
- Dexi2A01G0020290
- Dexi2A01G0021300
- Dexi2B01G0019930

Solute transport > carrier-mediated transport > IT superfamily > putative silicon efflux transporter (LSI2) (8):
Dexi9A01G0021860, Dexi9A01G0029710, Dexi9A01G0047100, Dexi9A01G0049590, Dexi9B01G0021300, Dexi9B01G0028580, Dexi9B01G0046490, Dexi9B01G0049120

Solute transport > carrier-mediated transport > IT superfamily > proton:sodium cation antiporter (NHD) (2):
Dexi2A01G0012910, Dexi2B01G0012090

Solute transport > carrier-mediated transport > IT superfamily > phosphate transporter (PHO) (6):
- Dexi1A01G0030980
- Dexi1B01G0030000
- Dexi4A01G0013280
- Dexi4B01G0013360
- Dexi5A01G0009730
- Dexi5B01G0010050
